Citrate cycle (TCA cycle) - Fulvivirga ulvae
KEGG pathway fua00020
Organism: Fulvivirga ulvae (Prokaryotes > Bacteria > Bacteroidota > Fulvivirga)
The steps and any description are KEGG's general ones. This genome's genes are matched to them by orthology.
Class: Metabolism > Carbohydrate metabolism

The citrate cycle (TCA cycle, Krebs cycle) is an important aerobic pathway for the final steps of the oxidation of carbohydrates and fatty acids. The cycle starts with acetyl-CoA, the activated form of acetate, derived from glycolysis and pyruvate oxidation for carbohydrates and from beta oxidation of fatty acids. The two-carbon acetyl group in acetyl-CoA is transferred to the four-carbon compound of oxaloacetate to form the six-carbon compound of citrate. In a series of reactions two carbons in citrate are oxidized to CO2 and the reaction pathway supplies NADH for use in the oxidative phosphorylation and other metabolic processes. The pathway also supplies important precursor metabolites including 2-oxoglutarate. At the end of the cycle the remaining four-carbon part is transformed back to oxaloacetate. According to the genome sequence data, many organisms seem to lack genes for the full cycle, but contain genes for specific segments.

## Citrate cycle (TCA cycle, Krebs cycle) (module M00009, complete in this genome)
(1) Acetyl-CoA + Oxaloacetate <=> Citrate. Citrate + CoA <=> Acetyl-CoA + H2O + Oxaloacetate (R00351, EC 2.3.3.1). Catalysed by citrate synthase: LVD17_20005.
(2) Citrate <=> Isocitrate. Citrate <=> cis-Aconitate + H2O (R01325, EC 4.2.1.3). Catalysed by aconitate hydratase: LVD17_20365, LVD17_26060. Then: Isocitrate <=> cis-Aconitate + H2O (R01900, EC 4.2.1.3). Catalysed by aconitate hydratase: LVD17_20365, LVD17_26060. Alternatively: Citrate <=> Isocitrate (R01324, EC 4.2.1.3). Catalysed by aconitate hydratase: LVD17_20365, LVD17_26060.
(3) Isocitrate => 2-Oxoglutarate. Isocitrate + NADP+ <=> Oxalosuccinate + NADPH + H+ (R01899, EC 1.1.1.42). Catalysed by isocitrate dehydrogenase: LVD17_05940. Then: Oxalosuccinate <=> 2-Oxoglutarate + CO2 (R00268, EC 1.1.1.42). Catalysed by isocitrate dehydrogenase: LVD17_05940. Alternatively: Isocitrate + NADP+ <=> 2-Oxoglutarate + CO2 + NADPH + H+ (R00267, EC 1.1.1.42). Catalysed by isocitrate dehydrogenase: LVD17_05940.
(4) 2-Oxoglutarate + Enzyme N6-(lipoyl)lysine => [Dihydrolipoyllysine-residue succinyltransferase] S-succinyldihydrolipoyllysine. 2-Oxoglutarate + Thiamin diphosphate <=> 3-Carboxy-1-hydroxypropyl-ThPP + CO2 (R00621, EC 1.2.4.2). Catalysed by 2-oxoglutarate dehydrogenase E1 component: LVD17_11230. Then: 3-Carboxy-1-hydroxypropyl-ThPP + Enzyme N6-(lipoyl)lysine <=> [Dihydrolipoyllysine-residue succinyltransferase] S-succinyldihydrolipoyllysine + Thiamin diphosphate (R03316, EC 1.2.4.2). Catalysed by 2-oxoglutarate dehydrogenase E1 component: LVD17_11230. Alternatively: 2-Oxoglutarate + Enzyme N6-(lipoyl)lysine <=> [Dihydrolipoyllysine-residue succinyltransferase] S-succinyldihydrolipoyllysine + CO2 (R01700, EC 1.2.4.2). Catalysed by 2-oxoglutarate dehydrogenase E1 component: LVD17_11230.
(5) [Dihydrolipoyllysine-residue succinyltransferase] S-succinyldihydrolipoyllysine <=> Succinyl-CoA + Enzyme N6-(dihydrolipoyl)lysine. Succinyl-CoA + Enzyme N6-(dihydrolipoyl)lysine <=> CoA + [Dihydrolipoyllysine-residue succinyltransferase] S-succinyldihydrolipoyllysine (R02570, EC 2.3.1.61). Catalysed by 2-oxoglutarate dehydrogenase E2 component (dihydrolipoamide succinyltransferase): odhB (LVD17_11225), LVD17_16025.
(6) Enzyme N6-(dihydrolipoyl)lysine <=> Enzyme N6-(lipoyl)lysine. Enzyme N6-(dihydrolipoyl)lysine + NAD+ <=> Enzyme N6-(lipoyl)lysine + NADH + H+ (R07618, EC 1.8.1.4). Catalysed by dihydrolipoyl dehydrogenase: lpdA (LVD17_11220), lpdA (LVD17_11325), LVD17_18765, lpdA (LVD17_22965).
- Alternative to steps 4-5: 2-Oxoglutarate <=> Succinyl-CoA. 2 Reduced ferredoxin + Succinyl-CoA + CO2 + 2 H+ <=> 2 Oxidized ferredoxin + 2-Oxoglutarate + CoA (R01197, EC 1.2.7.11, 1.2.7.3). Catalysed by 2-oxoglutarate/2-oxoacid ferredoxin oxidoreductase subunit alpha: LVD17_15785; 2-oxoglutarate/2-oxoacid ferredoxin oxidoreductase subunit beta: LVD17_15780.
(7) Succinyl-CoA <=> Succinate. ATP + Succinate + CoA <=> ADP + Orthophosphate + Succinyl-CoA (R00405, EC 6.2.1.5). Catalysed by succinyl-CoA synthetase alpha subunit: sucD (LVD17_14180); succinyl-CoA synthetase beta subunit: sucC (LVD17_25420).
(8) Succinate <=> Fumarate. Quinone + Succinate <=> Hydroquinone + Fumarate (R02164, EC 1.3.5.1). Catalysed by succinate dehydrogenase flavoprotein subunit: LVD17_16525; succinate dehydrogenase iron-sulfur subunit: LVD17_16520; succinate dehydrogenase cytochrome b subunit: LVD17_16530.
(9) Fumarate <=> (S)-Malate. (S)-Malate <=> Fumarate + H2O (R01082, EC 4.2.1.2). Catalysed by fumarate hydratase, class II: fumC (LVD17_09005).
(10) (S)-Malate <=> Oxaloacetate. (S)-Malate + NAD+ <=> Oxaloacetate + NADH + H+ (R00342, EC 1.1.1.37). Catalysed by malate dehydrogenase: mdh (LVD17_13980).

## Pyruvate oxidation, pyruvate => acetyl-CoA (module M00307, complete in this genome)
(1) Pyruvate + Thiamin diphosphate => 2-(alpha-Hydroxyethyl)thiamine diphosphate. Pyruvate + Thiamin diphosphate <=> 2-(alpha-Hydroxyethyl)thiamine diphosphate + CO2 (R00014, EC 1.2.4.1). Catalysed by pyruvate dehydrogenase E1 component subunit alpha: pdhA (LVD17_05925); pyruvate dehydrogenase E1 component subunit beta: LVD17_16145.
(2) 2-(alpha-Hydroxyethyl)thiamine diphosphate + Enzyme N6-(lipoyl)lysine <=> [Dihydrolipoyllysine-residue acetyltransferase] S-acetyldihydrolipoyllysine + Thiamin diphosphate (R03270, EC 1.2.4.1). Catalysed by pyruvate dehydrogenase E1 component subunit alpha: pdhA; pyruvate dehydrogenase E1 component subunit beta: LVD17_16145.
(3) [Dihydrolipoyllysine-residue acetyltransferase] S-acetyldihydrolipoyllysine <=> Acetyl-CoA + Enzyme N6-(dihydrolipoyl)lysine. Acetyl-CoA + Enzyme N6-(dihydrolipoyl)lysine <=> CoA + [Dihydrolipoyllysine-residue acetyltransferase] S-acetyldihydrolipoyllysine (R02569, EC 2.3.1.12). Catalysed by pyruvate dehydrogenase E2 component (dihydrolipoyllysine-residue acetyltransferase): LVD17_27365.
- Alternative to steps 1-3: Pyruvate => Acetyl-CoA. Pyruvate + CoA + NAD+ <=> Acetyl-CoA + CO2 + NADH + H+ (R00209, EC 1.2.1.104). Catalysed by pyruvate dehydrogenase E1 component subunit alpha: pdhA; pyruvate dehydrogenase E1 component subunit beta: LVD17_16145; dihydrolipoyl dehydrogenase: lpdA, LVD17_18765; pyruvate dehydrogenase E2 component (dihydrolipoyllysine-residue acetyltransferase): LVD17_27365. Alternatively: 2 Reduced ferredoxin + Acetyl-CoA + CO2 + 2 H+ <=> 2 Oxidized ferredoxin + Pyruvate + CoA (R01196, EC 1.2.7.11). Catalysed by 2-oxoglutarate/2-oxoacid ferredoxin oxidoreductase subunit alpha: LVD17_15785; 2-oxoglutarate/2-oxoacid ferredoxin oxidoreductase subunit beta: LVD17_15780.
(4) Enzyme N6-(dihydrolipoyl)lysine <=> Enzyme N6-(lipoyl)lysine. Reaction R07618 (lpdA, LVD17_18765), as in step 6 of module M00009.

## Further reactions
- Oxaloacetate => Phosphoenolpyruvate. ATP + Oxaloacetate <=> ADP + Phosphoenolpyruvate + CO2 (R00341, EC 4.1.1.49). Catalysed by phosphoenolpyruvate carboxykinase (ATP): pckA (LVD17_25045).
- Pyruvate => Oxaloacetate. ATP + Pyruvate + HCO3- <=> ADP + Orthophosphate + Oxaloacetate (R00344, EC 6.4.1.1). Catalysed by pyruvate carboxylase: LVD17_01185.

## Modules complete in this genome
- Citrate cycle, first carbon oxidation, oxaloacetate => 2-oxoglutarate (M00010)
- Citrate cycle, second carbon oxidation, 2-oxoglutarate => oxaloacetate (M00011)
- Gluconeogenesis, oxaloacetate => fructose-6P (M00003)
- Citrate cycle (TCA cycle, Krebs cycle) (M00009)
- Pyruvate oxidation, pyruvate => acetyl-CoA (M00307)
